Organism: Ostreococcus tauri. Proteins placed by automatic annotation (unreviewed entries).

Member: 2-methoxy-6-polyprenyl-1,4-benzoquinol methylase (EC 2.1.1.201). Genes: COQ5 (OT_ostta01g04250, Q01G15)
  a 2-methoxy-6-(all-trans-polyprenyl)benzene-1,4-diol + S-adenosyl-L-methionine = a 5-methoxy-2-methyl-3-(all-trans-polyprenyl)benzene-1,4-diol + S-adenosyl-L-homocysteine + H(+) [RHEA:28286]
Member: 3-demethylubiquinol 3-O-methyltransferase (EC 2.1.1.64); polyprenyldihydroxybenzoate methyltransferase (EC 2.1.1.114). Genes: COQ3 (OT_ostta09g00880, A0A090M437)
  a 3-demethylubiquinol + S-adenosyl-L-methionine = a ubiquinol + S-adenosyl-L-homocysteine + H(+) [RHEA:44380]
  a 3-demethylubiquinone + S-adenosyl-L-methionine = a ubiquinone + S-adenosyl-L-homocysteine [RHEA:81215]
  a 3,4-dihydroxy-5-(all-trans-polyprenyl)benzoate + S-adenosyl-L-methionine = a 4-hydroxy-3-methoxy-5-(all-trans-polyprenyl)benzoate + S-adenosyl-L-homocysteine + H(+) [RHEA:44452]
Member: 4-hydroxybenzoate polyprenyltransferase (EC 2.5.1.39). Genes: OT_ostta14g02200 (A0A096PAV6)
  an all-trans-polyprenyl diphosphate + 4-hydroxybenzoate = a 4-hydroxy-3-(all-trans-polyprenyl)benzoate + diphosphate [RHEA:44504]
Member: 4-hydroxy-3-methoxy-5-polyprenylbenzoate decarboxylase (EC 4.1.1.130). Genes: OT_ostta02g01680 (Q01EJ8)
  a 4-hydroxy-3-methoxy-5-(all-trans-polyprenyl)benzoate + H(+) = a 2-methoxy-6-(all-trans-polyprenyl)phenol + CO2 [RHEA:81179]
Other members. Genes: OT_ostta11g01130 (A0A090MBW7)

Pathway: ubiquinone biosynthesis (cofactor biosynthesis) in Ostreococcus tauri.
